Cell division > cell cycle organisation > chromosome segregation
Solanum tuberosum, MapMan bin assignment (Mercator4 v7, UniTato)

Identifier: 12.2.3
Parent bin: Cell division > cell cycle organisation
Child terms with annotated genes: Cell division > cell cycle organisation > chromosome segregation > CENH3 histone recruitment (2); Cell division > cell cycle organisation > chromosome segregation > chromosome passenger complex (CPC) (7); Cell division > cell cycle organisation > chromosome segregation > histone H3 variant *(CENH3) (1); Cell division > cell cycle organisation > chromosome segregation > constitutive centromere-associated network (4); Cell division > cell cycle organisation > chromosome segregation > outer kinetochore KNL1-Mis12-Ndc80 network (12); Cell division > cell cycle organisation > chromosome segregation > outer kinetochore SKA complex (4); 12 > 2 > 3 > 7 (4); Cell division > cell cycle organisation > chromosome segregation > prospindle assembly factor *(TPX2) (3); 12 > 2 > 3 > 9 (2)

Cell division > cell cycle organisation > chromosome segregation > CENH3 histone recruitment (2):
Soltu.DM.02G029740, Soltu.DM.09G002420

Cell division > cell cycle organisation > chromosome segregation > chromosome passenger complex (CPC) (7):
LOC102588319, Soltu.DM.02G001110, Soltu.DM.03G023880, Soltu.DM.04G005830, Soltu.DM.06G027340, Soltu.DM.07G027330, Sotub11g017420

Cell division > cell cycle organisation > chromosome segregation > histone H3 variant *(CENH3) (1):
- Soltu.DM.01G034760

Cell division > cell cycle organisation > chromosome segregation > constitutive centromere-associated network (4):
Soltu.DM.08G023410, Soltu.DM.03G034980, Soltu.DM.07G019420, Soltu.DM.03G025170

Cell division > cell cycle organisation > chromosome segregation > outer kinetochore KNL1-Mis12-Ndc80 network (12):
- Soltu.DM.12G004220
- Soltu.DM.01G043660
- Soltu.DM.03G026210
- Soltu.DM.04G028220
- Soltu.DM.07G014950
- Soltu.DM.01G043730
- Soltu.DM.04G038080
- Soltu.DM.03G028560
- Soltu.DM.01G043670
- Soltu.DM.02G033470
- Soltu.DM.09G029310
- Soltu.DM.06G026740

Cell division > cell cycle organisation > chromosome segregation > outer kinetochore SKA complex (4):
Soltu.DM.01G017400 Soltu.DM.08G001910 Soltu.DM.05G020670 Soltu.DM.04G015710

12 > 2 > 3 > 7 (4):
Soltu.DM.01G021820, Soltu.DM.03G035510, Soltu.DM.05G024650, Soltu.DM.12G001380

Cell division > cell cycle organisation > chromosome segregation > prospindle assembly factor *(TPX2) (3):
Soltu.DM.10G004010 Soltu.DM.07G020050 Soltu.DM.12G022790

12 > 2 > 3 > 9 (2):
- Soltu.DM.03G020280
- Soltu.DM.06G028020
